# RTN4RL1
Organism: Homo sapiens
Evidence: text mining, prediction, high-throughput screens or automatic expansion of pathway diagrams; not curated as such by hand
Identifier: Q86UN2
Protein name: Reticulon-4 receptor-like 1

Text-mined or predicted regulation:
- Transcription factors without a cited paper, each regulates transcription of RTN4RL1: CEBPA [ARACNe-GTEx, PAZAR, DoRothEA confidence D]; CTCF, E2F1, EGR1, ESR1, ETS1, FOXA1, HNF4A, RUNX1, TFAP2C, TP53 [PAZAR, DoRothEA confidence D]